A KEGG organism pathway
Organism: Acanthisitta chloris (rifleman) (Eukaryotes > Animals > Birds > Passeriformes)
Derived from the reference map by orthology, which does not show that the pathway is active here.

## Reactions
2-Aminoethylphosphonate => CMP-2-aminoethylphosphonate. CTP + 2-Aminoethylphosphonate <=> Diphosphate + CMP-2-aminoethylphosphonate (R04247, EC 2.7.7.14). Catalysed by ethanolamine-phosphate cytidylyltransferase: PCYT2 (103809846).
CMP-2-aminoethylphosphonate => Diacylglyceryl-2-aminoethylphosphonate. CMP-2-aminoethylphosphonate + 1,2-Diacyl-sn-glycerol <=> CMP + Diacylglyceryl-2-aminoethylphosphonate (R04920, EC 2.7.8.1). Catalysed by ethanolaminephosphotransferase: 103803984, 103811414; choline/ethanolamine phosphotransferase: CEPT1 (103806042).
N-Trimethyl-2-aminoethylphosphonate => CMP-N-trimethyl-2-aminoethylphosphonate. CTP + N-Trimethyl-2-aminoethylphosphonate <=> Diphosphate + CMP-N-trimethyl-2-aminoethylphosphonate (R02590, EC 2.7.7.15). Catalysed by choline-phosphate cytidylyltransferase: PCYT1B (103805492), PCYT1A (103807905).
CMP-N-trimethyl-2-aminoethylphosphonate => Diacylglyceryl-N-trimethyl-2-aminoethylphosphonate. CMP-N-trimethyl-2-aminoethylphosphonate + 1,2-Diacyl-sn-glycerol <=> CMP + Diacylglyceryl-N-trimethyl-2-aminoethylphosphonate (R04922, EC 2.7.8.2). Catalysed by diacylglycerol cholinephosphotransferase: 103800812; choline/ethanolamine phosphotransferase: CEPT1.

The pathway described above: Phosphonate and phosphinate metabolism - Acanthisitta chloris (rifleman)
KEGG pathway achl00440
Class: Metabolism > Metabolism of other amino acids

Natural products containing carbon-phosphorous bonds, so-called C-P compounds, are derivatives of phosphonate and phosphinate with substitution of alkyl group for hydrogen of phosphorus-hydrogen bonds. C-P compounds have been found in many organisms, but only protists and bacteria, mostly Actinobacteria, have biosynthetic capacity. A common reaction in the biosynthetic pathway is C-P bond forming reaction from phosphoenolpyruvate (PEP) to phosphonopyruvate (PnPy) catalyzed by PEP phosphomutase. 2-Aminoethylphosphonate (AEP) is the most abundant C-P compound in the natural world. AEP derivatives include phosphonoprotein, phosphonoglycan, and phosphonolipid. Other known C-P compounds are bioactive substances used in medicine (antibiotics) and agriculture (herbicide) such as fosfomycin, FR-33289, rhizocticin, and bialaphos.
